# Propanoate metabolism - Clostridium chauvoei
KEGG pathway cchv00640
Organism: Clostridium chauvoei (Prokaryotes > Bacteria > Clostridia > Clostridium)
The steps and any description are KEGG's general ones. This genome's genes are matched to them by orthology.
Class: Metabolism > Carbohydrate metabolism

Reactions
* Propanoyl-CoA <=> Propenoyl-CoA. Electron-transferring flavoprotein + Propanoyl-CoA <=> Reduced electron-transferring flavoprotein + Propenoyl-CoA (R04432, EC 1.3.8.1). Catalysed by butyryl-CoA dehydrogenase: BTM20_08320, BTM20_12690.
* Propanoyl phosphate <=> Propanoyl-CoA. Propanoyl-CoA + Orthophosphate <=> Propanoyl phosphate + CoA (R00921, EC 2.3.1.8). Catalysed by phosphate acetyltransferase: BTM20_06660; putative phosphotransacetylase: BTM20_04165, BTM20_07315, BTM20_11010.
* 2-Oxobutanoate <=> Propanoyl-CoA. 2-Oxobutanoate + CoA <=> Propanoyl-CoA + Formate (R06987, EC 2.3.1.54). Catalysed by formate C-acetyltransferase: BTM20_05585, BTM20_06050.
* Propanoate <=> Propanoyl phosphate. ATP + Propanoate <=> ADP + Propanoyl phosphate (R01353, EC 2.7.2.1). Catalysed by acetate kinase: BTM20_06665, BTM20_08375.
* Acetyl-CoA => Malonyl-CoA. ATP + Acetyl-CoA + HCO3- <=> ADP + Orthophosphate + Malonyl-CoA (R00742, EC 6.4.1.2). Catalysed by acetyl-CoA carboxylase, biotin carboxylase subunit: BTM20_06295; acetyl-CoA carboxylase carboxyl transferase subunit alpha: BTM20_06305; acetyl-CoA carboxylase carboxyl transferase subunit beta: BTM20_06300; acetyl-CoA carboxylase biotin carboxyl carrier protein: BTM20_06285.
* 2-Hydroxybutanoic acid <=> 2-Oxobutanoate. 2-Hydroxybutanoic acid + NAD+ <=> 2-Oxobutanoate + NADH + H+ (R01000, EC 1.1.1.27). Catalysed by L-lactate dehydrogenase: BTM20_01620, BTM20_07775.
* Glycerone phosphate => Methylglyoxal. Glycerone phosphate <=> Methylglyoxal + Orthophosphate (R01016, EC 4.2.3.3). Catalysed by methylglyoxal synthase: BTM20_09730.
* Propane-1,2-diol => Propanal. Propane-1,2-diol <=> Propanal + H2O (R02376, EC 4.2.1.28). Catalysed by propanediol dehydratase large subunit: pduC (BTM20_07265); propanediol dehydratase medium subunit: BTM20_07270; propanediol dehydratase small subunit: BTM20_07275.
* Propanal => Propanoyl-CoA. Propanal + NAD+ + CoA <=> Propanoyl-CoA + NADH + H+ (R09097, EC 1.2.1.87). Catalysed by propionaldehyde dehydrogenase: BTM20_07295.

Compounds on the reference map, across all species
Acetyl-CoA; Oxaloacetate; Succinate; Thiamin diphosphate; Malonyl-CoA; Succinyl-CoA; beta-Alanine; Propanoyl-CoA; 2-Oxobutanoate; Glycerone phosphate; Propanoate; (S)-Lactate; 3-Oxopropanoate; (S)-Lactaldehyde; Propanal; Acrylic acid; Methylglyoxal; Propane-1,2-diol; (S)-Methylmalonyl-CoA; Propynoate; Lactoyl-CoA; Propenoyl-CoA; 3-Hydroxypropanoate; (R)-Methylmalonyl-CoA; Methylmalonate; 2-Methylcitrate; beta-Alanyl-CoA; Propanoyl phosphate; (Z)-But-2-ene-1,2,3-tricarboxylate; (2S,3R)-3-Hydroxybutane-1,2,3-tricarboxylate; Hydroxyacetone; 3-Hydroxypropionyl-CoA; Propane-1-ol; Propionyladenylate; 2-Hydroxybutanoic acid; 3-Oxopropionyl-CoA; (S)-Methylmalonate semialdehyde; Enzyme N6-(lipoyl)lysine; Enzyme N6-(dihydrolipoyl)lysine; 2-(alpha-Hydroxypropyl)thiamine diphosphate; Enzyme N6-(S-propyldihydrolipoyl)lysine; 2-Methyl-trans-aconitate

Related pathways
* Glycolysis / Gluconeogenesis; Glycine, serine and threonine metabolism; Cysteine and methionine metabolism; Valine, leucine and isoleucine degradation; beta-Alanine metabolism; Pyruvate metabolism; Pantothenate and CoA biosynthesis
